# LOC105034345 targets

Organism: Elaeis guineensis
Source: PlantRegMap
Method: promoter scan with the factor's binding motif, no further support

Genes with the motif in their promoter (214):
LOC105059435, LOC105043285, LOC105044060, LOC105054097, LOC105047677, LOC105051923, LOC105045828, LOC105059280, LOC105039027, LOC105044619, LOC105035694, LOC105044296, LOC105060265, LOC105057714, LOC105046984, LOC105051208, LOC105051371, LOC105052106, LOC105048879, LOC105042431, LOC105050621, LOC105044264, LOC105050157, LOC105038507, LOC105052489,
LOC105038612, LOC105033662, LOC105060609, LOC105034060, LOC105040922, LOC105046414, LOC105048132, LOC105057812, LOC105049210, LOC105038766, LOC105031952, LOC105049887, LOC105034474, LOC105038382, LOC105049169, LOC105040684, LOC105050415, LOC105052061, LOC105049235, LOC105041100, LOC105040067, LOC105058542, LOC105051576, LOC105032441, LOC105043744,
LOC105058261, LOC105060321, LOC105046699, LOC105038769, LOC105038376, LOC105056269, LOC105054148, LOC105061360, LOC105057968, LOC105032074, LOC105058273, LOC105057173, LOC105060740, LOC105059831, LOC105049166, LOC105046795, LOC105044461, LOC105041563, LOC105043656, LOC105056875, LOC105040955, LOC105036212, LOC105054132, LOC105047255, LOC105061343,
LOC105061400, LOC105046300, LOC105039857, LOC105042582, LOC105059334, LOC105057625, LOC105055656, LOC105046087, LOC105037885, LOC105056272, LOC105049701, LOC105033394, LOC105036257, LOC105047897, LOC105043390, LOC105039192, LOC105055264, LOC105061243, LOC105043788, LOC105046815, LOC105055153, LOC105042396, LOC105051443, LOC105035058, LOC105054541,
LOC105051231, LOC105041699, LOC105054099, LOC105040923, LOC105056937, LOC105046813, LOC105035202, LOC105032292, LOC105042624, LOC105058440, LOC105034986, LOC105051130, LOC105061441, LOC105042868, LOC105048933, LOC105051959, LOC105036273, LOC105052941, LOC105036216, LOC105050544, LOC105056293, LOC105040490, LOC105048017, LOC105045231, LOC105058522,
LOC105061557, LOC105053205, LOC105050060, LOC105053327, LOC105037582, LOC105056318, LOC105042655, LOC105037032, LOC105061327, LOC105045031, LOC105041148, LOC105038772, LOC105059648, LOC105040729, LOC105034119, LOC105051946, LOC105051374, LOC105040802, LOC105052932, LOC105051908, LOC105038397, LOC105032626, LOC105050226, LOC105041264, LOC105049460,
LOC105039719, LOC105039527, LOC105054785, LOC105045900, LOC105033441, LOC105060695, LOC105047946, LOC105038160, LOC105050268, LOC105033746, LOC105053842, LOC105060777, LOC105043982, LOC105049273, LOC105039297, LOC105040002, LOC105053161, LOC105036742, LOC105039674, rps11, LOC105032736, LOC105047364, LOC105050296, LOC105059158, LOC105050654,
LOC105058874, LOC105034305, LOC105047582, LOC105061085, LOC105036258, LOC105038534, LOC105050499, LOC105055620, LOC105045304, LOC105044651, LOC105034267, LOC105045440, LOC105056498, LOC105055859, LOC105034594, LOC105058670, LOC105053598, LOC105040396, LOC105031939, LOC105033597, LOC105054637, LOC105046397, LOC105057808, LOC105061268, LOC105045079,
LOC105050963, LOC105052105, LOC105048134, LOC105059327, LOC105033392, LOC105056570, LOC105049911, LOC105032043, TRNAE-CUC, LOC105051372, LOC105044353, LOC105051515, LOC105036405, LOC105040417

Product: two-component response regulator ORR26
